4-aminobutanoate degradation in Aotus nancymaae

Class: Amino-acid degradation. Proteins placed by automatic annotation (unreviewed entries).

Member: succinate-semialdehyde dehydrogenase (NAD(+)) (EC 1.2.1.24); succinate-semialdehyde dehydrogenase [NAD(P)(+)] (EC 1.2.1.16). Genes: ENSANAG00000031423.1 (A0A2K5E1T6)
  succinate semialdehyde + NAD(+) + H2O = succinate + NADH + 2 H(+) [RHEA:13217]
